MapMan bin: Enzyme classification > EC_2 transferases > EC_2.2 transferase transferring aldehyde or ketonic group
Species: Triticum turgidum
Database: MapMan bin assignment (PLAZA 5.0)
Identifier: 50.2.2
Parent bin: Enzyme classification > EC_2 transferases

Genes assigned to this bin (2):
- TRITD7Av1G155120
- TRITD7Bv1G114750
